A KEGG organism pathway
Organism: Nocardioides euryhalodurans (Prokaryotes > Bacteria > Actinomycetota > Nocardioides)
Projected from a reference pathway through KEGG orthologs, so not all of it need apply to this organism.

## Reaction sequence 1
1. Propanoyl-CoA => (S)-Methylmalonyl-CoA. ATP + Propanoyl-CoA + HCO3- <=> ADP + Orthophosphate + (S)-Methylmalonyl-CoA (R01859, EC 6.4.1.3). Catalysed by acetyl-CoA/propionyl-CoA/long-chain acyl-CoA carboxylase, biotin carboxylase, biotin carboxyl carrier protein: EXE57_06830; acetyl-CoA/propionyl-CoA carboxylase carboxyl transferase subunit: EXE57_04355; propionyl-CoA/long-chain acyl-CoA carboxylase carboxyl transferase subunit: EXE57_06750; acyl-CoA carboxylase epsilon subunit: EXE57_06755.
2. (S)-Methylmalonyl-CoA <=> (R)-Methylmalonyl-CoA. (R)-Methylmalonyl-CoA <=> (S)-Methylmalonyl-CoA (R02765, EC 5.1.99.1). Catalysed by methylmalonyl-CoA/ethylmalonyl-CoA epimerase: mce (EXE57_04970).
3. (R)-Methylmalonyl-CoA <=> Succinyl-CoA (R00833, EC 5.4.99.2). Catalysed by methylmalonyl-CoA mutase: scpA (EXE57_07135), EXE57_07140.

## Reaction sequence 2 (genes listed for only part of it)
1. L-Leucine <=> 4-Methyl-2-oxopentanoate. L-Leucine + 2-Oxoglutarate <=> 4-Methyl-2-oxopentanoate + L-Glutamate (R01090, EC 2.6.1.42). Catalysed by branched-chain amino acid aminotransferase: EXE57_03025, EXE57_03305, EXE57_18265.
2. 4-Methyl-2-oxopentanoate + Enzyme N6-(lipoyl)lysine => [Dihydrolipoyllysine-residue (2-methylpropanoyl)transferase] S-(3-methylbutanoyl)dihydrolipoyllysine. 4-Methyl-2-oxopentanoate + Thiamin diphosphate <=> 3-Methyl-1-hydroxybutyl-ThPP + CO2 (R07601, EC 1.2.4.4). Catalysed by 2-oxoisovalerate dehydrogenase E1 component subunit alpha: pdhA (EXE57_13045); 2-oxoisovalerate dehydrogenase E1 component subunit beta: EXE57_13050; 2-oxoisovalerate dehydrogenase E1 component: EXE57_13280, EXE57_17075. Then: 3-Methyl-1-hydroxybutyl-ThPP + Enzyme N6-(lipoyl)lysine <=> [Dihydrolipoyllysine-residue (2-methylpropanoyl)transferase] S-(3-methylbutanoyl)dihydrolipoyllysine + Thiamin diphosphate (R07602, EC 1.2.4.4). Catalysed by 2-oxoisovalerate dehydrogenase E1 component subunit alpha: pdhA; 2-oxoisovalerate dehydrogenase E1 component subunit beta: EXE57_13050; 2-oxoisovalerate dehydrogenase E1 component: EXE57_13280, EXE57_17075.
3. [Dihydrolipoyllysine-residue (2-methylpropanoyl)transferase] S-(3-methylbutanoyl)dihydrolipoyllysine => 3-Methylbutanoyl-CoA + Enzyme N6-(dihydrolipoyl)lysine. 3-Methylbutanoyl-CoA + Enzyme N6-(dihydrolipoyl)lysine <=> CoA + [Dihydrolipoyllysine-residue (2-methylpropanoyl)transferase] S-(3-methylbutanoyl)dihydrolipoyllysine (R04097, EC 2.3.1.168). Catalysed by 2-oxoisovalerate dehydrogenase E2 component (dihydrolipoyl transacylase): EXE57_13055.
4. Enzyme N6-(dihydrolipoyl)lysine => Enzyme N6-(lipoyl)lysine. Enzyme N6-(dihydrolipoyl)lysine + NAD+ <=> Enzyme N6-(lipoyl)lysine + NADH + H+ (R07618, EC 1.8.1.4). Catalysed by dihydrolipoyl dehydrogenase: lpdA (EXE57_03690), lpdA (EXE57_06980).
5. From the product of step 3: 3-Methylbutanoyl-CoA => 3-Methylcrotonyl-CoA. 3-Methylbutanoyl-CoA + FAD <=> 3-Methylcrotonyl-CoA + FADH2 (R04095, EC 1.3.8.7). Catalysed by acyl-CoA dehydrogenase: EXE57_01695, EXE57_03885, EXE57_12745, EXE57_12810.
6. 3-Methylcrotonyl-CoA => 3-Methylglutaconyl-CoA. ATP + 3-Methylcrotonyl-CoA + HCO3- <=> ADP + Orthophosphate + 3-Methylglutaconyl-CoA (R04138, EC 6.4.1.4). Catalysed by 3-methylcrotonyl-CoA carboxylase beta subunit: EXE57_11305.
7. 3-Methylglutaconyl-CoA <=> (S)-3-Hydroxy-3-methylglutaryl-CoA. Reaction R02085. No gene is listed for this step.
8. (S)-3-Hydroxy-3-methylglutaryl-CoA => Acetoacetate. (S)-3-Hydroxy-3-methylglutaryl-CoA <=> Acetyl-CoA + Acetoacetate (R01360, EC 4.1.3.4). Catalysed by hydroxymethylglutaryl-CoA lyase: EXE57_11295, EXE57_11745.

## Further reactions
  3-Methyl-2-oxobutanoic acid + Thiamin diphosphate => 2-Methyl-1-hydroxypropyl-ThPP. 3-Methyl-2-oxobutanoic acid + Thiamin diphosphate <=> 2-Methyl-1-hydroxypropyl-ThPP + CO2 (R07599, EC 1.2.4.4). Catalysed by 2-oxoisovalerate dehydrogenase E1 component subunit alpha: pdhA; 2-oxoisovalerate dehydrogenase E1 component subunit beta: EXE57_13050; 2-oxoisovalerate dehydrogenase E1 component: EXE57_13280, EXE57_17075.
  2-Methyl-1-hydroxypropyl-ThPP + Enzyme N6-(lipoyl)lysine <=> [Dihydrolipoyllysine-residue (2-methylpropanoyl)transferase] S-(2-methylpropanoyl)dihydrolipoyllysine + Thiamin diphosphate (R07600, EC 1.2.4.4). Catalysed by 2-oxoisovalerate dehydrogenase E1 component subunit alpha: pdhA; 2-oxoisovalerate dehydrogenase E1 component subunit beta: EXE57_13050; 2-oxoisovalerate dehydrogenase E1 component: EXE57_13280, EXE57_17075.
  (S)-3-Methyl-2-oxopentanoic acid + Thiamin diphosphate => 2-Methyl-1-hydroxybutyl-ThPP. (S)-3-Methyl-2-oxopentanoic acid + Thiamin diphosphate <=> 2-Methyl-1-hydroxybutyl-ThPP + CO2 (R07603, EC 1.2.4.4). Catalysed by 2-oxoisovalerate dehydrogenase E1 component subunit alpha: pdhA; 2-oxoisovalerate dehydrogenase E1 component subunit beta: EXE57_13050; 2-oxoisovalerate dehydrogenase E1 component: EXE57_13280, EXE57_17075.
  Enzyme N6-(lipoyl)lysine + 2-Methyl-1-hydroxybutyl-ThPP => [Dihydrolipoyllysine-residue (2-methylpropanoyl)transferase] S-(2-methylbutanoyl)dihydrolipoyllysine + Thiamin diphosphate. 2-Methyl-1-hydroxybutyl-ThPP + Enzyme N6-(lipoyl)lysine <=> [Dihydrolipoyllysine-residue (2-methylpropanoyl)transferase] S-(2-methylbutanoyl)dihydrolipoyllysine + Thiamin diphosphate (R07604, EC 1.2.4.4). Catalysed by 2-oxoisovalerate dehydrogenase E1 component subunit alpha: pdhA; 2-oxoisovalerate dehydrogenase E1 component subunit beta: EXE57_13050; 2-oxoisovalerate dehydrogenase E1 component: EXE57_13280, EXE57_17075.
  [Dihydrolipoyllysine-residue (2-methylpropanoyl)transferase] S-(2-methylbutanoyl)dihydrolipoyllysine => (S)-2-Methylbutanoyl-CoA + Enzyme N6-(dihydrolipoyl)lysine. (S)-2-Methylbutanoyl-CoA + Enzyme N6-(dihydrolipoyl)lysine <=> CoA + [Dihydrolipoyllysine-residue (2-methylpropanoyl)transferase] S-(2-methylbutanoyl)dihydrolipoyllysine (R03174, EC 2.3.1.168). Catalysed by 2-oxoisovalerate dehydrogenase E2 component (dihydrolipoyl transacylase): EXE57_13055.
  (S)-2-Methylbutanoyl-CoA => 2-Methylbut-2-enoyl-CoA. (S)-2-Methylbutanoyl-CoA + Acceptor <=> 2-Methylbut-2-enoyl-CoA + Reduced acceptor (R03172, EC 1.3.8.5, 1.3.8.7). Catalysed by acyl-CoA dehydrogenase: EXE57_01695, EXE57_03885, EXE57_12745, EXE57_12810; short-chain 2-methylacyl-CoA dehydrogenase: EXE57_06805.
  2-Methylbut-2-enoyl-CoA => (2S,3S)-3-Hydroxy-2-methylbutanoyl-CoA. (2S,3S)-3-Hydroxy-2-methylbutanoyl-CoA <=> 2-Methylbut-2-enoyl-CoA + H2O (R04204, EC 4.2.1.17). Catalysed by enoyl-CoA hydratase: EXE57_04865, EXE57_06075; 3-hydroxyacyl-CoA dehydrogenase / enoyl-CoA hydratase / 3-hydroxybutyryl-CoA epimerase: EXE57_12725.
  (2S,3S)-3-Hydroxy-2-methylbutanoyl-CoA <=> 2-Methylacetoacetyl-CoA. (2S,3S)-3-Hydroxy-2-methylbutanoyl-CoA + NAD+ <=> 2-Methylacetoacetyl-CoA + NADH + H+ (R04203, EC 1.1.1.35). Catalysed by 3-hydroxyacyl-CoA dehydrogenase / enoyl-CoA hydratase / 3-hydroxybutyryl-CoA epimerase: EXE57_12725.
  Acetyl-CoA <=> Acetoacetyl-CoA. 2 Acetyl-CoA <=> CoA + Acetoacetyl-CoA (R00238, EC 2.3.1.9). Catalysed by acetyl-CoA C-acetyltransferase: EXE57_01035, EXE57_04965, EXE57_12720, EXE57_17660.
  [Dihydrolipoyllysine-residue (2-methylpropanoyl)transferase] S-(2-methylpropanoyl)dihydrolipoyllysine => 2-Methylpropanoyl-CoA + Enzyme N6-(dihydrolipoyl)lysine. 2-Methylpropanoyl-CoA + Enzyme N6-(dihydrolipoyl)lysine <=> CoA + [Dihydrolipoyllysine-residue (2-methylpropanoyl)transferase] S-(2-methylpropanoyl)dihydrolipoyllysine (R02662, EC 2.3.1.168). Catalysed by 2-oxoisovalerate dehydrogenase E2 component (dihydrolipoyl transacylase): EXE57_13055.
  2-Methylpropanoyl-CoA => 2-Methylprop-2-enoyl-CoA. 2-Methylpropanoyl-CoA + Acceptor <=> 2-Methylprop-2-enoyl-CoA + Reduced acceptor (R02661, EC 1.3.8.5, 1.3.8.7). Catalysed by acyl-CoA dehydrogenase: EXE57_01695, EXE57_03885, EXE57_12745, EXE57_12810; short-chain 2-methylacyl-CoA dehydrogenase: EXE57_06805.
  2-Methylprop-2-enoyl-CoA => (S)-3-Hydroxyisobutyryl-CoA. 2-Methylprop-2-enoyl-CoA + H2O <=> (S)-3-Hydroxyisobutyryl-CoA (R04224, EC 4.2.1.17). Catalysed by enoyl-CoA hydratase: EXE57_04865, EXE57_06075; 3-hydroxyacyl-CoA dehydrogenase / enoyl-CoA hydratase / 3-hydroxybutyryl-CoA epimerase: EXE57_12725.
  (S)-3-Hydroxyisobutyrate <=> (S)-Methylmalonate semialdehyde. (S)-3-Hydroxyisobutyrate + NAD+ <=> (S)-Methylmalonate semialdehyde + NADH + H+ (R05066, EC 1.1.1.31). Catalysed by 3-hydroxyisobutyrate dehydrogenase: EXE57_13175.
  (S)-Methylmalonate semialdehyde => Methylmalonate. (S)-Methylmalonate semialdehyde + NAD+ + H2O <=> Methylmalonate + NADH + H+ (R03869, EC 1.2.1.3). Catalysed by aldehyde dehydrogenase (NAD+): EXE57_07055.
  3-Methylcrotonyl-CoA <=> 3-Hydroxyisovaleryl-CoA. 3-Hydroxyisovaleryl-CoA <=> 3-Methylcrotonyl-CoA + H2O (R04137, EC 4.2.1.17). Catalysed by enoyl-CoA hydratase: EXE57_04865, EXE57_06075; 3-hydroxyacyl-CoA dehydrogenase / enoyl-CoA hydratase / 3-hydroxybutyryl-CoA epimerase: EXE57_12725.
  Acetoacetate <=> Acetoacetyl-CoA. Succinyl-CoA + Acetoacetate <=> Succinate + Acetoacetyl-CoA (R00410, EC 2.8.3.5). Catalysed by 3-oxoacid CoA-transferase subunit A: EXE57_10410; 3-oxoacid CoA-transferase subunit B: EXE57_10405.
  L-Valine <=> 3-Methyl-2-oxobutanoic acid. L-Valine + 2-Oxoglutarate <=> 3-Methyl-2-oxobutanoic acid + L-Glutamate (R01214, EC 2.6.1.42). Catalysed by branched-chain amino acid aminotransferase: EXE57_03025, EXE57_03305, EXE57_18265.
  L-Valine <=> 3-Methyl-2-oxobutanoic acid. L-Valine + H2O + NAD+ <=> 3-Methyl-2-oxobutanoic acid + Ammonia + NADH + H+ (R01434, EC 1.4.1.23). Catalysed by valine dehydrogenase (NAD+): EXE57_14085.
  2-Methyl-3-oxopropanoate => Propanoyl-CoA. 2-Methyl-3-oxopropanoate + CoA + NAD+ <=> Propanoyl-CoA + CO2 + NADH + H+ (R00922, EC 1.2.1.27). Catalysed by malonate-semialdehyde dehydrogenase (acetylating) / methylmalonate-semialdehyde dehydrogenase: EXE57_18840.
  L-Isoleucine <=> (S)-3-Methyl-2-oxopentanoic acid. L-Isoleucine + 2-Oxoglutarate <=> (S)-3-Methyl-2-oxopentanoic acid + L-Glutamate (R02199, EC 2.6.1.42). Catalysed by branched-chain amino acid aminotransferase: EXE57_03025, EXE57_03305, EXE57_18265.

## Compounds on the reference map, across all species
Acetyl-CoA; Thiamin diphosphate; Succinyl-CoA; Propanoyl-CoA; L-Leucine; 3-Methyl-2-oxobutanoic acid; Acetoacetate; L-Valine; 4-Methyl-2-oxopentanoate; Acetoacetyl-CoA; 2-Methyl-3-oxopropanoate; (S)-3-Hydroxy-3-methylglutaryl-CoA; L-Isoleucine; 2-Methylpropanoyl-CoA; (S)-3-Methyl-2-oxopentanoic acid; (S)-Methylmalonyl-CoA; (R)-3-Amino-2-methylpropanoate; (R)-Methylmalonyl-CoA; Methylmalonate; 3-Methylbutanoyl-CoA; 3-Methylcrotonyl-CoA; 3-Methylglutaconyl-CoA; L-3-Aminoisobutanoate; 2-Methylacetoacetyl-CoA; 2-Methylbut-2-enoyl-CoA; 2-Methylprop-2-enoyl-CoA; (2S,3S)-3-Hydroxy-2-methylbutanoyl-CoA; Branched chain fatty acid; 3-Hydroxyisovaleryl-CoA; (S)-3-Hydroxyisobutyryl-CoA; (S)-3-Hydroxyisobutyrate; (S)-Methylmalonate semialdehyde; Enzyme N6-(lipoyl)lysine; Enzyme N6-(dihydrolipoyl)lysine; 3-Methyl-1-hydroxybutyl-ThPP; [Dihydrolipoyllysine-residue (2-methylpropanoyl)transferase] S-(3-methylbutanoyl)dihydrolipoyllysine; 2-Methyl-1-hydroxypropyl-ThPP; [Dihydrolipoyllysine-residue (2-methylpropanoyl)transferase] S-(2-methylpropanoyl)dihydrolipoyllysine; 2-Methyl-1-hydroxybutyl-ThPP; [Dihydrolipoyllysine-residue (2-methylpropanoyl)transferase] S-(2-methylbutanoyl)dihydrolipoyllysine; (S)-2-Methylbutanoyl-CoA; 3-Hydroxyisovalerate

This pathway is Valine, leucine and isoleucine degradation - Nocardioides euryhalodurans.
KEGG pathway noy00280
Class: Metabolism > Amino acid metabolism

## Modules complete in this genome
  Propanoyl-CoA metabolism, propanoyl-CoA => succinyl-CoA (M00741)

## Related pathways
  Citrate cycle (TCA cycle); Pyrimidine metabolism; Valine, leucine and isoleucine biosynthesis; Propanoate metabolism; Terpenoid backbone biosynthesis
